AMP biosynthesis via salvage pathway in Canicola haemoglobinophilus

Class: Purine metabolism. Proteins placed by automatic annotation (unreviewed entries).

Sub-pathway: AMP from ADP
Step 1 of 1: adenylate kinase (EC 2.7.4.3). Genes: adk (NCTC1659_02315, A0A1V4B021)
  AMP + ATP = 2 ADP [RHEA:12973]

Sub-pathway: AMP from adenine
Step 1 of 1: adenine phosphoribosyltransferase (EC 2.4.2.7). Genes: apt (NCTC1659_02262, A0A1V4AZQ2)
  AMP + diphosphate = 5-phospho-alpha-D-ribose 1-diphosphate + adenine [RHEA:16609]
